Nutrient uptake > metal homeostasis > copper
Vaccinium macrocarpon, MapMan bin assignment (PLAZA 5.0)

Identifier: 25.4.3
Parent bin: Nutrient uptake > metal homeostasis
Child terms with annotated genes: Nutrient uptake > metal homeostasis > copper > regulation (2); Nutrient uptake > metal homeostasis > copper > uptake transport (4)

Nutrient uptake > metal homeostasis > copper > regulation (2):
- vmacro08227
- vmacro17110

Nutrient uptake > metal homeostasis > copper > uptake transport (4):
vmacro03016 vmacro04769 vmacro10296 vmacro17132
